sumoylation pathway
Heterocephalus glaber, Rat Genome Database Pathway Ontology annotations

A pathway of protein modification via conjugation with SUMO (small ubiquitin-related modifier). SUMOylation does not target proteins to the proteasome, rather it targets proteins to particular cellular compartments.

Identifier: PW:0000416
Parent terms: is a protein modification pathway via conjugation with ubiquitin and ubiqutin-like molecules
Evidence codes: ISO sequence orthology

Genes annotated directly (3):
- Pias3 (protein inhibitor of activated STAT 3): ISO PMID:17486098
- Sumo1 (small ubiquitin like modifier 1): ISO PMID:17486098
- Ube2i (ubiquitin conjugating enzyme E2 I): ISO PMID:17486098
